L-tryptophan degradation via kynurenine pathway in Pseudonocardia broussonetiae

Class: Amino-acid degradation. Proteins placed by automatic annotation (unreviewed entries).

Sub-pathway: L-kynurenine from L-tryptophan
Step 1 of 2: tryptophan 2,3-dioxygenase (EC 1.13.11.11). Genes: kynA (HOP40_23040, A0A6M6JNZ9)
  L-tryptophan + O2 = N-formyl-L-kynurenine [RHEA:24536]
